Glyoxylate and dicarboxylate metabolism - Pseudopodoces humilis (Tibetan ground-tit)
KEGG pathway phi00630
Organism: Pseudopodoces humilis (Tibetan ground-tit) (Eukaryotes > Animals > Birds > Passeriformes)
The steps and any description are KEGG's general ones. This genome's genes are matched to them by orthology.
Class: Metabolism > Carbohydrate metabolism

## Propanoyl-CoA metabolism, propanoyl-CoA => succinyl-CoA (module M00741, complete in this genome)
1) Propanoyl-CoA => (S)-Methylmalonyl-CoA. ATP + Propanoyl-CoA + HCO3- <=> ADP + Orthophosphate + (S)-Methylmalonyl-CoA (R01859, EC 6.4.1.3). Catalysed by propionyl-CoA carboxylase alpha subunit: PCCA (102105221); propionyl-CoA carboxylase beta subunit: PCCB (102113699).
2) (S)-Methylmalonyl-CoA => (R)-Methylmalonyl-CoA. (R)-Methylmalonyl-CoA <=> (S)-Methylmalonyl-CoA (R02765, EC 5.1.99.1). Catalysed by methylmalonyl-CoA/ethylmalonyl-CoA epimerase: MCEE (102108013).
3) (R)-Methylmalonyl-CoA <=> Succinyl-CoA (R00833, EC 5.4.99.2). Catalysed by methylmalonyl-CoA mutase: MMUT (102100078).

## Photorespiration (module M00532, partly present)
1) D-Ribulose 1,5-bisphosphate => 2-Phosphoglycolate + 3-Phospho-D-glycerate. Reaction R03140. No gene is listed for this step.
2) 2-Phosphoglycolate => Glycolate. 2-Phosphoglycolate + H2O <=> Glycolate + Orthophosphate (R01334, EC 3.1.3.18). Catalysed by phosphoglycolate phosphatase: PGP (102112179).
3) Glycolate + Oxygen <=> Glyoxylate + Hydrogen peroxide (R00475, EC 1.1.3.15). Catalysed by (S)-2-hydroxy-acid oxidase: HAO1 (102101036), HAO2 (102101712).
4) Hydrogen peroxide => Oxygen. 2 Hydrogen peroxide <=> Oxygen + 2 H2O (R00009, EC 1.11.1.6). Catalysed by catalase: CAT (102112964).
5) From the product of step 3: Glyoxylate + L-Glutamate => 2-Oxoglutarate + Glycine. Glycine + 2-Oxoglutarate <=> Glyoxylate + L-Glutamate (R00372, EC 2.6.1.44). Catalysed by alanine-glyoxylate transaminase / (R)-3-amino-2-methylpropionate-pyruvate transaminase: AGXT2 (102109437); alanine-glyoxylate transaminase / serine-glyoxylate transaminase / serine-pyruvate transaminase: AGXT (102111727).
Alternative to step 5: Glyoxylate => Glycine. L-Alanine + Glyoxylate <=> Pyruvate + Glycine (R00369, EC 2.6.1.44). Catalysed by alanine-glyoxylate transaminase / (R)-3-amino-2-methylpropionate-pyruvate transaminase: AGXT2; alanine-glyoxylate transaminase / serine-glyoxylate transaminase / serine-pyruvate transaminase: AGXT.
6) Glycine => L-Serine. 5,10-Methylenetetrahydrofolate + Glycine + H2O <=> Tetrahydrofolate + L-Serine (R00945, EC 2.1.2.1). Catalysed by glycine hydroxymethyltransferase: SHMT2 (102110425), SHMT1 (102114289).
7) L-Serine + Glyoxylate <=> Hydroxypyruvate + Glycine (R00588, EC 2.6.1.45). Catalysed by alanine-glyoxylate transaminase / serine-glyoxylate transaminase / serine-pyruvate transaminase: AGXT.
8) Hydroxypyruvate => D-Glycerate. D-Glycerate + NAD+ <=> Hydroxypyruvate + NADH + H+ (R01388, EC 1.1.1.81). Catalysed by glyoxylate/hydroxypyruvate reductase: GRHPR (102114621). Alternatively: D-Glycerate + NADP+ <=> Hydroxypyruvate + NADPH + H+ (R01392, EC 1.1.1.79, 1.1.1.81). Catalysed by glyoxylate/hydroxypyruvate reductase: GRHPR.
9) D-Glycerate => 3-Phospho-D-glycerate. Reaction R01514. No gene is listed for this step.
10) From the product of step 7: Glycine => Ammonia. Glycine + Tetrahydrofolate + NAD+ <=> 5,10-Methylenetetrahydrofolate + Ammonia + CO2 + NADH + H+ (R01221, EC 1.4.1.27). Catalysed by glycine cleavage system P protein (glycine dehydrogenase): GLDC (102109290); dihydrolipoyl dehydrogenase: DLD (102104629); glycine cleavage system T protein (aminomethyltransferase): AMT (102101090); glycine cleavage system H protein: GCSH (102104167).

## Glyoxylate cycle (module M00012, partly present)
1) Acetyl-CoA + Oxaloacetate <=> Citrate. Citrate + CoA <=> Acetyl-CoA + H2O + Oxaloacetate (R00351, EC 2.3.3.1). Catalysed by citrate synthase: CS (102099417).
2) Citrate <=> cis-Aconitate. Citrate <=> cis-Aconitate + H2O (R01325, EC 4.2.1.3). Catalysed by aconitate hydratase: ACO2 (102104957), ACO1 (102107502).
3) cis-Aconitate <=> Isocitrate. Isocitrate <=> cis-Aconitate + H2O (R01900, EC 4.2.1.3). Catalysed by aconitate hydratase: ACO2, ACO1.
4) Isocitrate => Glyoxylate. Reaction R00479. No gene is listed for this step.
5) Acetyl-CoA + Glyoxylate => (S)-Malate. Reaction R00472 or R00473 then R10612. No gene is listed for this step.
6) (S)-Malate <=> Oxaloacetate. (S)-Malate + NAD+ <=> Oxaloacetate + NADH + H+ (R00342, EC 1.1.1.37). Catalysed by malate dehydrogenase: MDH1 (102108399); malate dehydrogenase: MDH2 (102108401).

## Further reactions
Acetyl-CoA => Acetoacetyl-CoA. 2 Acetyl-CoA <=> CoA + Acetoacetyl-CoA (R00238, EC 2.3.1.9). Catalysed by acetyl-CoA C-acetyltransferase: ACAT1 (102099192), ACAT2 (102105412).
(2S)-Ethylmalonyl-CoA <=> (2R)-Ethylmalonyl-CoA (R09979, EC 5.1.99.1). Catalysed by methylmalonyl-CoA/ethylmalonyl-CoA epimerase: MCEE.
Glycolate <=> Glyoxylate. Glycolate + NADP+ <=> Glyoxylate + NADPH + H+ (R00465, EC 1.1.1.79). Catalysed by glyoxylate/hydroxypyruvate reductase: GRHPR.
L-Glutamate => L-Glutamine. ATP + L-Glutamate + Ammonia <=> ADP + Orthophosphate + L-Glutamine (R00253, EC 6.3.1.2). Catalysed by glutamine synthetase: 102099167, GLUL (102100739).
Hydroxypyruvate <=> 2-Hydroxy-3-oxopropanoate (R01394, EC 5.3.1.22). Catalysed by hydroxypyruvate isomerase: HYI (102109770).
D-Glycerate => 2-Phospho-D-glycerate. D-Glycerate + ATP <=> 2-Phospho-D-glycerate + ADP (R08572, EC 2.7.1.165). Catalysed by glycerate 2-kinase: GLYCTK (102107716).
Acetate => Acetyl-CoA. ATP + Acetate + CoA <=> AMP + Diphosphate + Acetyl-CoA (R00235, EC 6.2.1.1). Catalysed by acetyl-CoA synthetase: LOC102105975 (102105975), ACSS1 (102111790), ACSS2 (102113317).
4-Hydroxy-2-oxoglutarate <=> Pyruvate + Glyoxylate (R00470, EC 4.1.3.16). Catalysed by 4-hydroxy-2-oxoglutarate aldolase: HOGA1 (102112987).
N-Formylderivatives => Formate. L-Formylkynurenine + H2O <=> Formate + L-Kynurenine (R01959, EC 3.5.1.9). Catalysed by arylformamidase: AFMID (102100690).

## Compounds on the reference map, across all species
Oxygen; CO2; Ammonia; Pyruvate; Acetyl-CoA; L-Glutamate; 2-Oxoglutarate; Hydrogen peroxide; Acetate; Oxaloacetate; Glycine; Succinate; Glyoxylate; L-Aspartate; Formate; L-Glutamine; L-Serine; Succinyl-CoA; Propanoyl-CoA; Glycerone phosphate; Butanoyl-CoA; (S)-Malate; Citrate; Glycolate; Hydroxypyruvate; 3-Phospho-D-glycerate; Oxalate; D-Glycerate; Glycolaldehyde; Isocitrate; Oxalyl-CoA; Acetoacetyl-CoA; cis-Aconitate; meso-Tartaric acid; 2-Phospho-D-glycerate; (S)-Methylmalonyl-CoA; Formyl-CoA; Crotonoyl-CoA; Pentanoyl-CoA; (R,R)-Tartaric acid; Dihydroxyfumarate; 2-Phosphoglycolate; 4-Hydroxy-2-oxoglutarate; 2-Hydroxy-3-oxopropanoate; D-Ribulose 1,5-bisphosphate; (R)-Methylmalonyl-CoA; Ethylene glycol; Mesaconate; 3-Ethylmalate; 3-Oxalomalate; 3-Propylmalate; Formyl phosphate; 2-Hydroxy-3-oxoadipate; 2-Hydroxy-3-oxosuccinate; trans-2,3-Epoxysuccinate; (R)-3-Hydroxybutanoyl-CoA; L-threo-3-Methylaspartate; L-Malyl-CoA; Iminoaspartate; L-erythro-3-Methylmalyl-CoA; 2-Methylfumaryl-CoA; N-Formylderivatives; (2S)-Ethylmalonyl-CoA; (2S)-Methylsuccinyl-CoA; D-erythro-3-Hydroxyaspartate; (2R)-Ethylmalonyl-CoA; D-Ribulose 1-phosphate

## Modules complete in this genome
Propanoyl-CoA metabolism, propanoyl-CoA => succinyl-CoA (M00741)
Glycine cleavage system (M00621)

## Related pathways
Glycolysis / Gluconeogenesis; Citrate cycle (TCA cycle); Pentose phosphate pathway; Ascorbate and aldarate metabolism; Fatty acid degradation; Purine metabolism; Alanine, aspartate and glutamate metabolism; Glycine, serine and threonine metabolism; Cysteine and methionine metabolism; Pyruvate metabolism; Vitamin B6 metabolism; Nitrogen metabolism
